Penicillin and cephalosporin biosynthesis - Azospirillum humicireducens
KEGG pathway ahu00311
Organism: Azospirillum humicireducens (Prokaryotes > Bacteria > Alphaproteobacteria > Azospirillum)
Genes are placed on KEGG's reference pathway by orthology. The organism may not use every step.
Class: Metabolism > Biosynthesis of other secondary metabolites

Penicillins (Penams) and cephalosporins (cephems) are beta-lactam antibiotics containing 6-aminopenicillanate (6-APA) and 7-aminocephalosporanate (7-ACA) nuclei, respectively. 6-APA and 7-ACA are key intermediates for a variety of semisynthetic penicillin and cephalosporin derivatives. Penicillins are produced only by fungi, while cephalosporins (including cephamycins) are produced by fungi and bacteria. Both antibiotics are synthesized from L-2-aminoadipate, L-cysteine and L-valine through a common pathway. It starts with the condensation of these three amino acids by the non-ribosomal peptide synthetase to form the tripeptide delta-(L-2-aminoadipyl)-L-cysteinyl-D-valine (ACV). The linear ACV tripeptide is then converted to bicyclic isopenicillin N by isopenicillin N synthase, in which the beta-lactam ring is formed. Isopenicillin N is the branch point of penicillin and cephalosporin pathways.

Reactions
  Penicillin => 6-Aminopenicillanate. Penicillin + H2O <=> Carboxylate + 6-Aminopenicillanate (R02170, EC 3.5.1.11). Catalysed by penicillin G amidase: A6A40_24770.
  Penicillin => Penicilloic acid. Penicillin + H2O <=> Penicilloic acid (R06363, EC 3.5.2.6). Catalysed by beta-lactamase class A: A6A40_21850.

Compounds on the reference map, across all species
L-Cysteine; L-Valine; Penicillin; Cephalosporin C; L-2-Aminoadipate; 6-Aminopenicillanate; Deacetylcephalosporin C; (7R)-7-(5-Carboxy-5-oxopentanoyl)aminocephalosporinate; delta-(L-2-Aminoadipyl)-L-cysteinyl-D-valine; Isopenicillin N; Penicillin N; Deacetoxycephalosporin C; Cephamycin C; Penicilloic acid; O-Carbamoyl-deacetylcephalosporin C; 7a-Hydroxy-O-carbamoyl-deacetylcephalosporin C; 7-Aminocephalosporanic acid; (7R)-7-(4-Carboxybutanamido)cephalosporanate

Related pathways
  Lysine degradation
